Organism: Tremella mesenterica. Proteins placed by automatic annotation (unreviewed entries).

Member. Genes: M231_04181 (A0A4Q1BL86)
  ATP + H2O = ADP + phosphate + H(+) [RHEA:13065]
Other members. Genes: MEF1 (M231_06042, A0A4Q1BFI1)

Pathway: polypeptide chain elongation (protein biosynthesis) in Tremella mesenterica.
